Organism: Hymenobacter coccineus. Proteins placed by automatic annotation (unreviewed entries).

Sub-pathway: hydrogen sulfide from sulfite (NADPH route)
Step 1 of 1: assimilatory sulfite reductase (NADPH) (EC 1.8.1.2). Genes: cysI (BEN49_20380, A0A1G1TK94)
  hydrogen sulfide + 3 NADP(+) + 3 H2O = sulfite + 3 NADPH + 4 H(+) [RHEA:13801]

Pathway: hydrogen sulfide biosynthesis (sulfur metabolism) in Hymenobacter coccineus.
